Halorubrum sodomense MBLA0099
=============================

Carbohydrate-active enzymes of this genome, by CAZy family (locus or protein name [GenBank protein]).
Taxonomy ID: 35743
Lineage: cellular organisms; Archaea; Methanobacteriati; Methanobacteriota; Stenosarchaea group; Halobacteria; Halobacteriales; Haloferacaceae; Halorubrum
Glycoside Hydrolases (GH) in 8 proteins; GlycosylTransferases (GT) in 27 proteins; Carbohydrate-Binding Modules (CBM) in 2 proteins

GH3 (1): J7656_10425 [QUO49225.1]
GH13 (1): J7656_07620 [QUO46500.1]
GH15 (1): J7656_13085 [QUO47492.1]
GH15+GH15 (1): J7656_07625 [QUO46501.1]
GH32 (1): J7656_06795 [QUO49035.1]
GH68 (1): J7656_06790 [QUO49034.1]
GH77 (1): J7656_07615 (MalQ) [QUO46499.1]
GH97+CBM35 (1): J7656_01065 [QUO49177.1]
GT2 (12): J7656_09675 [QUO46879.1]; J7656_09755 [QUO46892.1]; J7656_04280 [QUO48577.1]; J7656_13035 [QUO47482.1]; J7656_00405 [QUO47879.1]; J7656_13070 [QUO47489.1]; J7656_14415 [QUO47729.1]; J7656_09845 [QUO46907.1]; J7656_09890 [QUO46914.1]; J7656_14385 [QUO47724.1]; J7656_09715 [QUO46885.1]; J7656_12190 (AglJ) [QUO47326.1]
GT4 (11): J7656_09625 [QUO46869.1]; J7656_09895 [QUO46915.1]; J7656_09920 [QUO46920.1]; J7656_08640 [QUO46687.1]; J7656_09915 [QUO46919.1]; J7656_12605 [QUO49239.1]; J7656_08665 [QUO46692.1]; J7656_09910 [QUO46918.1]; J7656_13460 [QUO47561.1]; J7656_14395 [QUO47726.1]; J7656_12800 [QUO47438.1]
GT66 (2): J7656_14300 [QUO47708.1]; J7656_09935 [QUO46923.1]
GT75 (1): J7656_00425 [QUO47882.1]
GT81 (1): J7656_08035 [QUO46576.1]
CBMnc (1): J7656_14585 [QUO47757.1]